# Protein homeostasis > autophagy > phagophore expansion > ATG8-phosphatidylethanolamine conjugation system > ATG8-conjugation E2 protein (ATG3)

Organism: Phyllostachys edulis
Source: MapMan bin assignment (PLAZA 5.0)

Genes assigned to this bin (3):
- PH02Gene00027
- PH02Gene02916
- PH02Gene27113

Identifier: 19.3.3.4.3
Parent bin: Protein homeostasis > autophagy > phagophore expansion > ATG8-phosphatidylethanolamine conjugation system
